AGORA2 Selenomonas bovis 8 14 1: Cholesterol metabolism
Organism: Selenomonas bovis 8 14 1
4 reactions and 4 genes.

- Dimethylallyl diphosphate + Isopentenyl diphosphate -> Geranyl diphosphate + Diphosphate in the cytosol. Dimethylallyltranstransferase (EC 2.5.1.1), encoded by unknown genes and T485_RS0101740.
- Geranyl diphosphate + Isopentenyl diphosphate -> Farnesyl diphosphate + Diphosphate in the cytosol. Geranyltranstransferase (EC 2.5.1.10), encoded by unknown gene and T485_RS0101740 and unknown genes.
- Farnesyl diphosphate + Isopentenyl diphosphate -> 2-trans,6-trans,10-trans-geranylgeranyl diphosphate(3-) + Diphosphate in the cytosol. Farnesyltranstransferase (EC 2.5.1.29), encoded by T485_RS0107915 or T485_RS0103130.
- Farnesyl diphosphate + Isopentenyl diphosphate -> Diphosphate + trans,trans,cis-Geranylgeranyl diphosphate in the cytosol. Farnesyltranstransferase (Trans, Trans, Cis-Geranylgeranyl Diphosphate-Generating) (EC 2.5.1.-), encoded by T485_RS0101230.

Genes: T485_RS0101740, T485_RS0107915, T485_RS0103130, T485_RS0101230